MapMan bin: Protein homeostasis > ubiquitin-proteasome system > ubiquitin-fold protein conjugation > Cullin-based ubiquitylation complexes > CUL3-BTB E3 ubiquitin ligase complexes > BTB/POZ substrate adaptor activities > substate adaptor (BT)
Species: Oryza brachyantha
Database: MapMan bin assignment (PLAZA 5.0)
Identifier: 19.2.2.8.2.2.4
Parent bin: Protein homeostasis > ubiquitin-proteasome system > ubiquitin-fold protein conjugation > Cullin-based ubiquitylation complexes > CUL3-BTB E3 ubiquitin ligase complexes > BTB/POZ substrate adaptor activities

Genes assigned to this bin (3):
- LOC102704850 (BTB/POZ and TAZ domain-containing protein 3)
- OB01G49860
- OB04G23680
